A KEGG organism pathway
Organism: Caenorhabditis briggsae (nematode) (Eukaryotes > Animals > other Ecdysozoa > Nematodes)
Projected from a reference pathway through KEGG orthologs, so not all of it need apply to this organism.

Reactions
- Phenylpyruvate <=> L-Phenylalanine. L-Phenylalanine + 2-Oxoglutarate <=> Phenylpyruvate + L-Glutamate (R00694, EC 2.6.1.1, 2.6.1.5). Catalysed by tyrosine aminotransferase: Cbr-tatn-1 (CBG_07591); aspartate aminotransferase, cytoplasmic: Cbr-got-1.3 (CBG_16247), Cbr-got-1.2 (CBG_16248); aspartate aminotransferase, mitochondrial: Cbr-got-2.2 (CBG_05011), Cbr-got-2.1 (CBG_22238).
- 3-(4-Hydroxyphenyl)pyruvate <=> L-Tyrosine. L-Tyrosine + 2-Oxoglutarate <=> 3-(4-Hydroxyphenyl)pyruvate + L-Glutamate (R00734, EC 2.6.1.1, 2.6.1.5). Catalysed by tyrosine aminotransferase: Cbr-tatn-1; aspartate aminotransferase, cytoplasmic: Cbr-got-1.3, Cbr-got-1.2; aspartate aminotransferase, mitochondrial: Cbr-got-2.2, Cbr-got-2.1.
- L-Phenylalanine => L-Tyrosine. Tetrahydrobiopterin + L-Phenylalanine + Oxygen <=> Dihydrobiopterin + L-Tyrosine + H2O (R01795, EC 1.14.16.1). Catalysed by phenylalanine-4-hydroxylase: Cbr-pah-1 (CBG_03166).

Compounds on the reference map, across all species
Phosphoenolpyruvate; L-Tryptophan; L-Phenylalanine; L-Tyrosine; Anthranilate; 5-Phospho-alpha-D-ribose 1-diphosphate; Phenylpyruvate; 3,4-Dihydroxybenzoate; Chorismate; Prephenate; D-Erythrose 4-phosphate; Quinate; D-Fructose 1,6-bisphosphate; L-Aspartate 4-semialdehyde; Indole; Shikimate; 3-Hydroxybenzoate; L-Arogenate; 3-Dehydroquinate; D-Fructose 1-phosphate; 3-(4-Hydroxyphenyl)pyruvate; 5-O-(1-Carboxyvinyl)-3-phosphoshikimate; 1-(2-Carboxyphenylamino)-1-deoxy-D-ribulose 5-phosphate; 3-Dehydroshikimate; Shikimate 3-phosphate; Indoleglycerol phosphate; N-(5-Phospho-D-ribosyl)anthranilate; 2-Dehydro-3-deoxy-D-arabino-heptonate 7-phosphate; 6-Deoxy-5-ketofructose 1-phosphate; 2-Amino-3,7-dideoxy-D-threo-hept-6-ulosonic acid; L-Homophenylalanine; 2-Oxo-4-phenylbutyric acid; 2-Benzylmalic acid; 3-Benzylmalic acid; (4R,5R)-4,5-Dihydroxycyclohexa-1(6),2-diene-1-carboxylate

This pathway is Phenylalanine, tyrosine and tryptophan biosynthesis - Caenorhabditis briggsae (nematode).
KEGG pathway cbr00400
Class: Metabolism > Amino acid metabolism

Related pathways
- Glycolysis / Gluconeogenesis; Pentose phosphate pathway; Ubiquinone and other terpenoid-quinone biosynthesis; Tyrosine metabolism; Phenylalanine metabolism; Tryptophan metabolism; Folate biosynthesis
